UMP biosynthesis via salvage pathway in Falsiroseomonas bella

Class: Pyrimidine metabolism. Proteins placed by automatic annotation (unreviewed entries).

Sub-pathway: UMP from uracil
Step 1 of 1: uracil phosphoribosyltransferase (EC 2.4.2.9). Genes: upp (DFH01_27055, A0A317F8Y9)
  UMP + diphosphate = 5-phospho-alpha-D-ribose 1-diphosphate + uracil [RHEA:13017]
